Pyridoxine 5'-phosphate biosynthesis in Actinomyces massiliensis F0489

Class: Cofactor biosynthesis. Proteins placed by automatic annotation (unreviewed entries).

Sub-pathway: pyridoxine 5'-phosphate from D-erythrose 4-phosphate
Step 3 of 5: phosphoserine transaminase (EC 2.6.1.52). Genes: serC (HMPREF1318_0182, J1HK78)
  O-phospho-L-serine + 2-oxoglutarate = 3-phosphooxypyruvate + L-glutamate [RHEA:14329]
  4-(phosphooxy)-L-threonine + 2-oxoglutarate = (R)-3-hydroxy-2-oxo-4-phosphooxybutanoate + L-glutamate [RHEA:16573]
